Methanogenesis from methylamine in Methanosarcina barkeri MS

Class: One-carbon metabolism. Proteins placed by automatic annotation (unreviewed entries).

Member: [methylamine--corrinoid protein] Co-methyltransferase (EC 2.1.1.248). Genes: MSBRM_0150 (A0A0E3QRY8), MSBRM_1850 (A0A0E3QW09)
  Co(I)-[methylamine-specific corrinoid protein] + methylamine + H(+) = methyl-Co(III)-[methylamine-specific corrinoid protein] + NH4(+) [RHEA:26059]
